thiamine formation from pyrithiamine and oxythiamine (yeast) in Chordaria linearis
Subsystem of phaeogem Chordaria linearis, a genome-scale metabolic model of Chordaria linearis. It holds 4 reactions and 4 genes.

1. ATP:4-amino-5-hydroxymethyl-2-methylpyrimidine 5-phosphotransferase (OHMETPYRKIN-RXN)
   ATP + 4-amino-2-methyl-5-pyrimidinemethanol → H+ + ADP + 4-amino-2-methyl-5-(phosphooxymethyl)pyrimidine  (cytosol)
   Genes: (C_linearis_contig28_7070_1) or (C_linearis_contig87_16318_1)

2. ATP:4-amino-2-methyl-5-phosphomethylpyrimidine phosphotransferase (PYRIMSYN3-RXN)
   4-amino-2-methyl-5-(phosphooxymethyl)pyrimidine + ATP → 4-amino-2-methyl-5-(diphosphooxymethyl)pyrimidine + ADP  (cytosol)
   Genes: (C_linearis_contig28_7070_1) or (C_linearis_contig87_16318_1)

3. 2-Methyl-4-amino-5-hydroxymethylpyrimidine-diphosphate:4-methyl-5- (THI-P-SYN-RXN)
   4-methyl-5-(2-phosphooxyethyl)thiazole + 4-amino-2-methyl-5-(diphosphooxymethyl)pyrimidine + H+ → thiamine phosphate + diphosphate  (cytosol)
   Genes: (C_linearis_contig134_2654_1) or (C_linearis_contig28_7070_1)

4. ATP:4-methyl-5-(2-hydroxyethyl)-thiazole 2-phosphotransferase (THIAZOLSYN3-RXN)
   ATP + 5-(2-hydroxyethyl)-4-methylthiazole → H+ + ADP + 4-methyl-5-(2-phosphooxyethyl)thiazole  (cytosol)
   Genes: C_linearis_contig43_10760_1

Genes: C_linearis_contig28_7070_1, C_linearis_contig87_16318_1, C_linearis_contig134_2654_1, C_linearis_contig43_10760_1